Carbohydrate-active enzymes of one genome, by CAZy family (locus or protein name [GenBank protein]).
Glycoside Hydrolases (GH) in 12 proteins; GlycosylTransferases (GT) in 16 proteins; Carbohydrate Esterases (CE) in 1 proteins; Carbohydrate-Binding Modules (CBM) in 4 proteins

GH13
  NR806_02360 [XVK03433.1]
GH20
  NR806_07895 [XVK01687.1]
GH25
  NR806_07500 [XVK01620.1]
GH32
  NR806_07625 [XVK01644.1]
  NR806_00125 [XVK02448.1]
GH73
  NR806_11420 [XVK02243.1]
  NR806_08310 (fragment) [XVK03483.1]
  NR806_09340 [XVK01909.1]
  NR806_01125 [XVK02580.1]
GH170
  NR806_11385 [XVK02237.1]
GHnc
  NR806_12430 [XVK02407.1]
  NR806_09940 [XVK02004.1]
GT2
  NR806_09785 [XVK01977.1]
  NR806_07890 (IcaA) [XVK01686.1]
  NR806_05825 [XVK03332.1]
  NR806_08710 [XVK01807.1]
  NR806_06130 [XVK03381.1]
  NR806_09790 (fragment) [XVK01978.1]
  NR806_06515 (fragment) [XVK01476.1]
GT4
  NR806_09500 [XVK01932.1]
  NR806_10395 [XVK02081.1]
  NR806_06110 [XVK03378.1]
  NR806_02565 (BshA) [XVK02814.1]
  NR806_11170 [XVK02203.1]
GT28
  NR806_04580 [XVK03127.1]
  NR806_02875 [XVK02866.1]
GT119
  NR806_04105 [XVK03051.1]
  NR806_12485 [XVK02415.1]
CE4
  NR806_07880 (IcaB) [XVK01684.1]
CBM50
  NR806_02460 [XVK02797.1]
  NR806_05555 [XVK03291.1]
CBM50+CBM50
  NR806_06010 [XVK03361.1]
CBM50+CBM50+CBM50
  NR806_07190 [XVK01567.1]

Name of this entry: Staphylococcus lugdunensis SO-SLU20-1.